Peptidoglycan biosynthesis in Blautia pseudococcoides

Class: Cell wall biogenesis. Proteins placed by automatic annotation (unreviewed entries).

Member: D-alanine--D-alanine ligase (EC 6.3.2.4). Genes: ddl (A4V09_17340, A0A1C7IGR4)
  2 D-alanine + ATP = D-alanyl-D-alanine + ADP + phosphate + H(+) [RHEA:11224]
Member: UDP-N-acetylmuramate dehydrogenase (EC 1.3.1.98). Genes: murB (A4V09_15690, A0A1C7IBW7)
  UDP-N-acetyl-alpha-D-muramate + NADP(+) = UDP-N-acetyl-3-O-(1-carboxyvinyl)-alpha-D-glucosamine + NADPH + H(+) [RHEA:12248]
Member: glutamate racemase (EC 5.1.1.3). Genes: murI (A4V09_17110, A0A1C7IEN2)
  L-glutamate = D-glutamate [RHEA:12813]
Member: UDP-N-acetylmuramoyl-L-alanine--D-glutamate ligase (EC 6.3.2.9). Genes: murD (A4V09_02680, A0A1C7I527)
  UDP-N-acetyl-alpha-D-muramoyl-L-alanine + D-glutamate + ATP = UDP-N-acetyl-alpha-D-muramoyl-L-alanyl-D-glutamate + ADP + phosphate + H(+) [RHEA:16429]
Member: UDP-N-acetylglucosamine 1-carboxyvinyltransferase (EC 2.5.1.7). Genes: murA (A4V09_02690, A0A1C7I585), murA (A4V09_20345, A0A1C7IG49)
  phosphoenolpyruvate + UDP-N-acetyl-alpha-D-glucosamine = UDP-N-acetyl-3-O-(1-carboxyvinyl)-alpha-D-glucosamine + phosphate [RHEA:18681]
Member: UDP-N-acetylmuramate--L-alanine ligase (EC 6.3.2.8). Genes: murC (A4V09_16985, A0A1C7ICB7)
  UDP-N-acetyl-alpha-D-muramate + L-alanine + ATP = UDP-N-acetyl-alpha-D-muramoyl-L-alanine + ADP + phosphate + H(+) [RHEA:23372]
Member: UDP-N-acetylmuramoyl-L-alanyl-D-glutamate--2,6-diaminopimelate ligase (EC 6.3.2.13). Genes: murE (A4V09_02585, A0A1C7I7C6)
  UDP-N-acetyl-alpha-D-muramoyl-L-alanyl-D-glutamate + meso-2,6-diaminopimelate + ATP = UDP-N-acetyl-alpha-D-muramoyl-L-alanyl-gamma-D-glutamyl-meso-2,6-diaminopimelate + ADP + phosphate + H(+) [RHEA:23676]
Member: peptidoglycan glycosyltransferase (EC 2.4.99.28). Genes: A4V09_00920 (A0A1C7I474)
  [GlcNAc-(1->4)-Mur2Ac(oyl-L-Ala-gamma-D-Glu-L-Lys-D-Ala-D-Ala)](n)-di-trans,octa-cis-undecaprenyl diphosphate + beta-D-GlcNAc-(1->4)-Mur2Ac(oyl-L-Ala-gamma-D-Glu-L-Lys-D-Ala-D-Ala)-di-trans,octa-cis-undecaprenyl diphosphate = [GlcNAc-(1->4)-Mur2Ac(oyl-L-Ala-gamma-D-Glu-L-Lys-D-Ala-D-Ala)](n+1)-di-trans,octa-cis-undecaprenyl diphosphate + di-trans,octa-cis-undecaprenyl diphosphate + H(+) [RHEA:23708]
Member: UDP-N-acetylmuramoyl-tripeptide--D-alanyl-D-alanine ligase (EC 6.3.2.10). Genes: murF (A4V09_17335, A0A1C7ICH2)
  D-alanyl-D-alanine + UDP-N-acetyl-alpha-D-muramoyl-L-alanyl-gamma-D-glutamyl-meso-2,6-diaminopimelate + ATP = UDP-N-acetyl-alpha-D-muramoyl-L-alanyl-gamma-D-glutamyl-meso-2,6-diaminopimeloyl-D-alanyl-D-alanine + ADP + phosphate + H(+) [RHEA:28374]
Member: phospho-N-acetylmuramoyl-pentapeptide-transferase (EC 2.7.8.13). Genes: mraY (A4V09_02675, A0A1C7IHJ6)
  UDP-N-acetyl-alpha-D-muramoyl-L-alanyl-gamma-D-glutamyl-meso-2,6-diaminopimeloyl-D-alanyl-D-alanine + di-trans,octa-cis-undecaprenyl phosphate = di-trans,octa-cis-undecaprenyl diphospho-N-acetyl-alpha-D-muramoyl-L-alanyl-D-glutamyl-meso-2,6-diaminopimeloyl-D-alanyl-D-alanine + UMP [RHEA:28386]
Member: undecaprenyldiphospho-muramoylpentapeptide beta-N-acetylglucosaminyltransferase (EC 2.4.1.227). Genes: murG (A4V09_21585, A0A1C7IJ07)
  di-trans,octa-cis-undecaprenyl diphospho-N-acetyl-alpha-D-muramoyl-L-alanyl-D-glutamyl-meso-2,6-diaminopimeloyl-D-alanyl-D-alanine + UDP-N-acetyl-alpha-D-glucosamine = di-trans,octa-cis-undecaprenyl diphospho-[N-acetyl-alpha-D-glucosaminyl-(1->4)]-N-acetyl-alpha-D-muramoyl-L-alanyl-D-glutamyl-meso-2,6-diaminopimeloyl-D-alanyl-D-alanine + UDP + H(+) [RHEA:31227]
Member: lipid II isoglutaminyl synthase (glutamine-hydrolyzing) (EC 6.3.5.13); glutaminase (EC 3.5.1.2). Genes: gatD (A4V09_10865, A0A1C7IG61)
  beta-D-GlcNAc-(1->4)-Mur2Ac(oyl-L-Ala-gamma-D-Glu-L-Lys-D-Ala-D-Ala)-di-trans,octa-cis-undecaprenyl diphosphate + L-glutamine + ATP + H2O = beta-D-GlcNAc-(1->4)-Mur2Ac(oyl-L-Ala-D-isoglutaminyl-L-Lys-D-Ala-D-Ala)-di-trans,octa-cis-undecaprenyl diphosphate + L-glutamate + ADP + phosphate + H(+) [RHEA:57928]
  L-glutamine + H2O = L-glutamate + NH4(+) [RHEA:15889]
Member: lipid II isoglutaminyl synthase (glutamine-hydrolyzing) (EC 6.3.5.13). Genes: murT (A4V09_10860, A0A1C7I9C1)
  beta-D-GlcNAc-(1->4)-Mur2Ac(oyl-L-Ala-gamma-D-Glu-L-Lys-D-Ala-D-Ala)-di-trans,octa-cis-undecaprenyl diphosphate + L-glutamine + ATP + H2O = beta-D-GlcNAc-(1->4)-Mur2Ac(oyl-L-Ala-D-isoglutaminyl-L-Lys-D-Ala-D-Ala)-di-trans,octa-cis-undecaprenyl diphosphate + L-glutamate + ADP + phosphate + H(+) [RHEA:57928]
  beta-D-GlcNAc-(1->4)-Mur2Ac(oyl-L-Ala-gamma-D-O-P-Glu-L-Lys-D-Ala-D-Ala)-di-trans,octa-cis-undecaprenyl diphosphate + NH4(+) = beta-D-GlcNAc-(1->4)-Mur2Ac(oyl-L-Ala-D-isoglutaminyl-L-Lys-D-Ala-D-Ala)-di-trans,octa-cis-undecaprenyl diphosphate + phosphate + H(+) [RHEA:57932]
  beta-D-GlcNAc-(1->4)-Mur2Ac(oyl-L-Ala-gamma-D-Glu-L-Lys-D-Ala-D-Ala)-di-trans,octa-cis-undecaprenyl diphosphate + ATP = beta-D-GlcNAc-(1->4)-Mur2Ac(oyl-L-Ala-gamma-D-O-P-Glu-L-Lys-D-Ala-D-Ala)-di-trans,octa-cis-undecaprenyl diphosphate + ADP [RHEA:59488]
Other members. Genes: A4V09_03950 (A0A1C7I5N1), A4V09_05700 (A0A1C7I6M2), A4V09_05750 (A0A1C7I6N2), A4V09_02330 (A0A1C7I806), A4V09_10830 (A0A1C7I9C9), A4V09_17365 (A0A1C7ICI0)
